Transport, Inner Membrane in Rickettsia akari str Hartford
Subsystem of EMBL GEMs Rickettsia akari str Hartford, a genome-scale metabolic model of Rickettsia akari str Hartford. It holds 82 reactions and 10 genes.
The model file names no subsystems; reactions are grouped by the subsystem or pathway that their identifiers have in BiGG, VMH, KEGG or MetaCyc, so a group may be only a fragment of its pathway.

1. 1,2 diacylglycerol transport via flipping (periplasm to cytoplasm, n-C14:1)
   1,2-Diacyl-sn-glycerol (ditetradec-7-enoyl, n-C14:1) [periplasm] -> 1,2-Diacyl-sn-glycerol (ditetradec-7-enoyl, n-C14:1) [cytosol]

2. 1,2 diacylglycerol transport via flipping (periplasm to cytoplasm, n-C16:1)
   1,2-Diacyl-sn-glycerol (dihexadec-9-enoyl, n-C16:1) [periplasm] -> 1,2-Diacyl-sn-glycerol (dihexadec-9-enoyl, n-C16:1) [cytosol]

3. 1,2 diacylglycerol transport via flipping (periplasm to cytoplasm, n-C18:1)
   1,2-Diacyl-sn-glycerol (dioctadec-11-enoyl, n-C18:1) [periplasm] -> 1,2-Diacyl-sn-glycerol (dioctadec-11-enoyl, n-C18:1) [cytosol]

4. 2-Acyl-sn-glycero-3-phosphoethanolamine (n-C12:0) transporter via facilitated diffusion (periplasm)
   2-Acyl-sn-glycero-3-phosphoethanolamine (n-C12:0) [periplasm] -> 2-Acyl-sn-glycero-3-phosphoethanolamine (n-C12:0) [cytosol]

5. 2-Acyl-sn-glycero-3-phosphoethanolamine (n-C14:0) transporter via facilitated diffusion (periplasm)
   2-Acyl-sn-glycero-3-phosphoethanolamine (n-C14:0) [periplasm] -> 2-Acyl-sn-glycero-3-phosphoethanolamine (n-C14:0) [cytosol]

6. 2-Acyl-sn-glycero-3-phosphoethanolamine (n-C14:1) transporter via facilitated diffusion (periplasm)
   2-Acyl-sn-glycero-3-phosphoethanolamine (n-C14:1) [periplasm] -> 2-Acyl-sn-glycero-3-phosphoethanolamine (n-C14:1) [cytosol]

7. 2-Acyl-sn-glycero-3-phosphoethanolamine (n-C16:1) transporter via facilitated diffusion (periplasm)
   2-Acyl-sn-glycero-3-phosphoethanolamine (n-C16:1) [periplasm] -> 2-Acyl-sn-glycero-3-phosphoethanolamine (n-C16:1) [cytosol]

8. 2-Acyl-sn-glycero-3-phosphoethanolamine (n-C18:1) transporter via facilitated diffusion (periplasm)
   2-Acyl-sn-glycero-3-phosphoethanolamine (n-C18:1) [periplasm] -> 2-Acyl-sn-glycero-3-phosphoethanolamine (n-C18:1) [cytosol]

9. 2-Acyl-sn-glycero-3-phosphoglycerol (n-C12:0) transporter via facilitated diffusion (periplasm)
   2-Acyl-sn-glycero-3-phosphoglycerol (n-C12:0) [periplasm] -> 2-Acyl-sn-glycero-3-phosphoglycerol (n-C12:0) [cytosol]

10. 2-Acyl-sn-glycero-3-phosphoglycerol (n-C14:0) transporter via facilitated diffusion (periplasm)
   2-Acyl-sn-glycero-3-phosphoglycerol (n-C14:0) [periplasm] -> 2-Acyl-sn-glycero-3-phosphoglycerol (n-C14:0) [cytosol]

11. 2-Acyl-sn-glycero-3-phosphoglycerol (n-C14:1) transporter via facilitated diffusion (periplasm)
   2-Acyl-sn-glycero-3-phosphoglycerol (n-C14:1) [periplasm] -> 2-Acyl-sn-glycero-3-phosphoglycerol (n-C14:1) [cytosol]

12. 2-Acyl-sn-glycero-3-phosphoglycerol (n-C16:0) transporter via facilitated diffusion (periplasm)
   2-Acyl-sn-glycero-3-phosphoglycerol (n-C16:0) [periplasm] -> 2-Acyl-sn-glycero-3-phosphoglycerol (n-C16:0) [cytosol]

13. 2-Acyl-sn-glycero-3-phosphoglycerol (n-C16:1) transporter via facilitated diffusion (periplasm)
   2-Acyl-sn-glycero-3-phosphoglycerol (n-C16:1) [periplasm] -> 2-Acyl-sn-glycero-3-phosphoglycerol (n-C16:1) [cytosol]

14. 2-Acyl-sn-glycero-3-phosphoglycerol (n-C18:0) transporter via facilitated diffusion (periplasm)
   2-Acyl-sn-glycero-3-phosphoglycerol (n-C18:0) [periplasm] -> 2-Acyl-sn-glycero-3-phosphoglycerol (n-C18:0) [cytosol]

15. 2-Acyl-sn-glycero-3-phosphoglycerol (n-C18:1) transporter via facilitated diffusion (periplasm)
   2-Acyl-sn-glycero-3-phosphoglycerol (n-C18:1) [periplasm] -> 2-Acyl-sn-glycero-3-phosphoglycerol (n-C18:1) [cytosol]

16. 2-oxobutanoate transport out via proton symport (periplasm)
   2-Oxobutanoate [cytosol] + H+ [cytosol] -> H+ [periplasm] + 2-Oxobutanoate [periplasm]

17. 3OXOADPt LPAREN pp RPAREN
   H+ [periplasm] + 3-Oxoadipate [periplasm] <-> H+ [cytosol] + 3-Oxoadipate [cytosol]

18. Acetate reversible transport via proton symport (periplasm)
   Acetate [periplasm] + H+ [periplasm] <-> Acetate [cytosol] + H+ [cytosol]
   Genes: WP_012013444.1

19. Adenine transport via proton symport (reversible) (periplasm)
   Adenine [periplasm] + H+ [periplasm] <-> Adenine [cytosol] + H+ [cytosol]

20. D-alanyl-D-alanine (DalaDala) transport via ABC system (periplasm)
   ATP [cytosol] + H2O [cytosol] + D-Alanyl-D-alanine [periplasm] -> ADP [cytosol] + D-Alanyl-D-alanine [cytosol] + H+ [cytosol] + Phosphate [cytosol]

21. L-arabinose transport via proton symport (periplasm)
   L-Arabinose [periplasm] + H+ [periplasm] <-> L-Arabinose [cytosol] + H+ [cytosol]
   Genes: WP_012149835.1

22. Arginine/agmatine antiport (periplasm)
   Agmatine [cytosol] + L-Arginine [periplasm] <-> L-Arginine [cytosol] + Agmatine [periplasm]
   Genes: WP_041816775.1

23. Aspartate transport via proton symport (2 H) (periplasm)
   L-Aspartate [periplasm] + 2 H+ [periplasm] -> L-Aspartate [cytosol] + 2 H+ [cytosol]
   Genes: WP_012013444.1

24. Benzoate transport in via proton symport (periplasm)
   H+ [periplasm] + Benzoate [periplasm] -> H+ [cytosol] + Benzoate [cytosol]
   Genes: WP_012013444.1

25. CO2 transporter via diffusion (periplasm)
   CO2 [periplasm] <-> CO2 [cytosol]
   Genes: none (spontaneous)

26. L-carnitine outward transport (H+ antiport)
   L-Carnitine [periplasm] + H+ [periplasm] <-> L-Carnitine [cytosol] + H+ [cytosol]
   Genes: WP_012013319.1 or WP_012150219.1

27. Crotonobetaine transport via ABC system (periplasm)
   ATP [cytosol] + H2O [cytosol] + Crotonobetaine [periplasm] -> ADP [cytosol] + Crotonobetaine [cytosol] + H+ [cytosol] + Phosphate [cytosol]

28. Cronobetaine outward transport (H+ antiport)
   Crotonobetaine [periplasm] + H+ [periplasm] <-> Crotonobetaine [cytosol] + H+ [cytosol]
   Genes: WP_012013319.1 or WP_012150219.1

29. D-alanine transport in via proton symport (periplasm)
   D-Alanine [periplasm] + H+ [periplasm] -> D-Alanine [cytosol] + H+ [cytosol]

30. D-arabinose transport via proton symport (periplasm)
   H+ [periplasm] + D Arabinose [periplasm] -> H+ [cytosol] + D Arabinose [cytosol]
   Genes: WP_012149835.1

31. 1-deoxy-d-xyluose transport
   H+ [periplasm] + 1-deoxy-D-xylulose [periplasm] -> 1-deoxy-D-xylulose [cytosol] + H+ [cytosol]

32. Fatty-acid--CoA ligase (butanoate transport via vectoral Co-A coupling)
   ATP [cytosol] + CoA [cytosol] + Butyrate (n-C4:0) [periplasm] + H+ [periplasm] -> AMP [cytosol] + Butanoyl-CoA [cytosol] + H+ [cytosol] + Diphosphate [cytosol]

33. Enterochelin transport2 via ABC system periplasm
   ATP [cytosol] + Enterochelin [cytosol] + H2O [cytosol] -> ADP [cytosol] + H+ [cytosol] + Phosphate [cytosol] + Enterochelin [periplasm]
   Genes: WP_041816824.1

34. Fumarate transport via proton symport (2 H) (periplasm)
   Fumarate [periplasm] + 2 H+ [periplasm] -> Fumarate [cytosol] + 2 H+ [cytosol]
   Genes: WP_012013444.1

35. D-glucuronate transport via proton symport, reversible (periplasm)
   D-Glucuronate [periplasm] + H+ [periplasm] <-> D-Glucuronate [cytosol] + H+ [cytosol]

36. Glycine betaine transport via proton symport (periplasm)
   Glycine betaine [periplasm] + H+ [periplasm] -> Glycine betaine [cytosol] + H+ [cytosol]
   Genes: WP_012150219.1

37. Glycerol-3-phosphate : phosphate antiporter (periplasm)
   Phosphate [cytosol] + Glycerol 3-phosphate [periplasm] -> Glycerol 3-phosphate [cytosol] + Phosphate [periplasm]
   Genes: WP_012013292.1

38. Glycerol transport via channel (periplasm)
   Glycerol [cytosol] <-> Glycerol [periplasm]
   Genes: none (spontaneous)

39. Guanine transport via diffusion (periplasm)
   Guanine [periplasm] <-> Guanine [cytosol]

40. H2O transport via diffusion (periplasm)
   H2O [periplasm] <-> H2O [cytosol]
   Genes: none (spontaneous)

41. Hydrogen transport diffusion (periplasm)
   H2 [periplasm] <-> H2 [cytosol]
   Genes: none (spontaneous)

42. L-isoleucine reversible transport via proton symport (periplasm)
   H+ [periplasm] + L-Isoleucine [periplasm] <-> H+ [cytosol] + L-Isoleucine [cytosol]

43. KDO(2)-lipid IV A transport via ABC system (periplasm)
   ATP [cytosol] + H2O [cytosol] + KDO(2)-lipid IV(A) [cytosol] -> ADP [cytosol] + H+ [cytosol] + Phosphate [cytosol] + KDO(2)-lipid IV(A) [periplasm]
   Genes: WP_012149265.1 or WP_012149506.1 or WP_041816789.1

44. L-leucine reversible transport via proton symport (periplasm)
   H+ [periplasm] + L-Leucine [periplasm] <-> H+ [cytosol] + L-Leucine [cytosol]

45. L-lysine transport in via proton symport (periplasm)
   H+ [periplasm] + L-Lysine [periplasm] -> H+ [cytosol] + L-Lysine [cytosol]

46. Malate transport via proton symport (2 H) (periplasm)
   2 H+ [periplasm] + L-Malate [periplasm] -> 2 H+ [cytosol] + L-Malate [cytosol]
   Genes: WP_012013444.1

47. Methanol reversible transport via diffusion (periplasm)
   Methanol [periplasm] <-> Methanol [cytosol]
   Genes: none (spontaneous)

48. L-methionine transport via ABC system (periplasm)
   ATP [cytosol] + H2O [cytosol] + L-Methionine [periplasm] -> ADP [cytosol] + H+ [cytosol] + L-Methionine [cytosol] + Phosphate [cytosol]

49. Oxaloacetate transport via proton symport 2 H  periplasm
   2 H+ [periplasm] + Oxaloacetate [periplasm] -> 2 H+ [cytosol] + Oxaloacetate [cytosol]
   Genes: WP_012013444.1

50. Orotate transport via proton symport (2 H) (periplasm)
   2 H+ [periplasm] + Orotate [periplasm] -> 2 H+ [cytosol] + Orotate [cytosol]
   Genes: WP_012013444.1

51. Oxalate:Formate antiporter (periplasm)
   Formate [cytosol] + Oxalate [periplasm] <-> Oxalate [cytosol] + Formate [periplasm]

52. Phosphatidate transport via ABC system (n-C14:1, periplasm)
   ATP [cytosol] + H2O [cytosol] + 1,2-ditetradec-7-enoyl-sn-glycerol 3-phosphate [cytosol] -> ADP [cytosol] + H+ [cytosol] + Phosphate [cytosol] + 1,2-ditetradec-7-enoyl-sn-glycerol 3-phosphate [periplasm]
   Genes: WP_012149265.1 or WP_012149506.1 or WP_041816789.1

53. Phosphatidate transport via ABC system (n-C16:1, periplasm)
   ATP [cytosol] + H2O [cytosol] + 1,2-dihexadec-9-enoyl-sn-glycerol 3-phosphate [cytosol] -> ADP [cytosol] + H+ [cytosol] + Phosphate [cytosol] + 1,2-dihexadec-9-enoyl-sn-glycerol 3-phosphate [periplasm]
   Genes: WP_012149265.1 or WP_012149506.1 or WP_041816789.1

54. Phosphatidate transport via ABC system (n-C18:0, periplasm)
   ATP [cytosol] + H2O [cytosol] + 1,2-dioctadecanoyl-sn-glycerol 3-phosphate [cytosol] -> ADP [cytosol] + H+ [cytosol] + Phosphate [cytosol] + 1,2-dioctadecanoyl-sn-glycerol 3-phosphate [periplasm]
   Genes: WP_012149265.1 or WP_012149506.1 or WP_041816789.1

55. Phosphatidate transport via ABC system (n-C18:1, periplasm)
   ATP [cytosol] + H2O [cytosol] + 1,2-dioctadec-11-enoyl-sn-glycerol 3-phosphate [cytosol] -> ADP [cytosol] + H+ [cytosol] + Phosphate [cytosol] + 1,2-dioctadec-11-enoyl-sn-glycerol 3-phosphate [periplasm]
   Genes: WP_012149265.1 or WP_012149506.1 or WP_041816789.1

56. Phosphatidylethanolamine transport via ABC system (n-C12:0, periplasm)
   ATP [cytosol] + H2O [cytosol] + Phosphatidylethanolamine (didodecanoyl, n-C12:0) [cytosol] -> ADP [cytosol] + H+ [cytosol] + Phosphate [cytosol] + Phosphatidylethanolamine (didodecanoyl, n-C12:0) [periplasm]
   Genes: WP_012149265.1 or WP_012149506.1 or WP_041816789.1 or WP_041816824.1

57. Phosphatidylethanolamine transport via ABC system (n-C14:0, periplasm)
   ATP [cytosol] + H2O [cytosol] + Phosphatidylethanolamine (ditetradecanoyl, n-C14:0) [cytosol] -> ADP [cytosol] + H+ [cytosol] + Phosphate [cytosol] + Phosphatidylethanolamine (ditetradecanoyl, n-C14:0) [periplasm]
   Genes: WP_012149265.1 or WP_012149506.1 or WP_041816789.1

58. Phosphatidylethanolamine transport via ABC system (n-C14:1, periplasm)
   ATP [cytosol] + H2O [cytosol] + Phosphatidylethanolamine (ditetradec-7-enoyl, n-C14:1) [cytosol] -> ADP [cytosol] + H+ [cytosol] + Phosphate [cytosol] + Phosphatidylethanolamine (ditetradec-7-enoyl, n-C14:1) [periplasm]
   Genes: WP_012149265.1 or WP_012149506.1 or WP_041816789.1

59. Phosphatidylethanolamine transport via ABC system (n-C16:0, periplasm)
   ATP [cytosol] + H2O [cytosol] + Phosphatidylethanolamine (dihexadecanoyl, n-C16:0) [cytosol] -> ADP [cytosol] + H+ [cytosol] + Phosphate [cytosol] + Phosphatidylethanolamine (dihexadecanoyl, n-C16:0) [periplasm]
   Genes: WP_012149265.1 or WP_012149506.1 or WP_041816789.1 or WP_041816824.1

60. Phosphatidylethanolamine transport via ABC system (n-C16:1, periplasm)
   ATP [cytosol] + H2O [cytosol] + Phosphatidylethanolamine (dihexadec-9enoyl, n-C16:1) [cytosol] -> ADP [cytosol] + H+ [cytosol] + Phosphate [cytosol] + Phosphatidylethanolamine (dihexadec-9enoyl, n-C16:1) [periplasm]
   Genes: WP_012149265.1 or WP_012149506.1 or WP_041816789.1 or WP_041816824.1

61. Phosphatidylethanolamine transport via ABC system (n-C18:0, periplasm)
   ATP [cytosol] + H2O [cytosol] + Phosphatidylethanolamine (dioctadecanoyl, n-C18:0) [cytosol] -> ADP [cytosol] + H+ [cytosol] + Phosphate [cytosol] + Phosphatidylethanolamine (dioctadecanoyl, n-C18:0) [periplasm]
   Genes: WP_012149265.1 or WP_012149506.1 or WP_041816789.1 or WP_041816824.1

62. Phosphatidylethanolamine transport via ABC system (n-C18:1, periplasm)
   ATP [cytosol] + H2O [cytosol] + Phosphatidylethanolamine (dioctadec-11-enoyl, n-C18:1) [cytosol] -> ADP [cytosol] + H+ [cytosol] + Phosphate [cytosol] + Phosphatidylethanolamine (dioctadec-11-enoyl, n-C18:1) [periplasm]
   Genes: WP_012149265.1 or WP_012149506.1 or WP_041816789.1 or WP_041816824.1

63. Phosphatidylglycerol transport via ABC system (n-C12:0, periplasm)
   ATP [cytosol] + H2O [cytosol] + Phosphatidylglycerol (didodecanoyl, n-C12:0) [cytosol] -> ADP [cytosol] + H+ [cytosol] + Phosphate [cytosol] + Phosphatidylglycerol (didodecanoyl, n-C12:0) [periplasm]
   Genes: WP_012149265.1 or WP_012149506.1 or WP_041816789.1

64. Phosphatidylglycerol transport via ABC system (n-C14:0, periplasm)
   ATP [cytosol] + H2O [cytosol] + Phosphatidylglycerol (ditetradecanoyl, n-C14:0) [cytosol] -> ADP [cytosol] + H+ [cytosol] + Phosphate [cytosol] + Phosphatidylglycerol (ditetradecanoyl, n-C14:0) [periplasm]
   Genes: WP_012149265.1 or WP_012149506.1 or WP_041816789.1

65. Phosphatidylglycerol transport via ABC system (n-C14:1, periplasm)
   ATP [cytosol] + H2O [cytosol] + Phosphatidylglycerol (ditetradec-7-enoyl, n-C14:1) [cytosol] -> ADP [cytosol] + H+ [cytosol] + Phosphate [cytosol] + Phosphatidylglycerol (ditetradec-7-enoyl, n-C14:1) [periplasm]
   Genes: WP_012149265.1 or WP_012149506.1 or WP_041816789.1

66. Phosphatidylglycerol transport via ABC system (n-C16:0, periplasm)
   ATP [cytosol] + H2O [cytosol] + Phosphatidylglycerol (dihexadecanoyl, n-C16:0) [cytosol] -> ADP [cytosol] + H+ [cytosol] + Phosphate [cytosol] + Phosphatidylglycerol (dihexadecanoyl, n-C16:0) [periplasm]
   Genes: WP_012149265.1 or WP_012149506.1 or WP_041816789.1

67. Phosphatidylglycerol transport via ABC system (n-C16:1, periplasm)
   ATP [cytosol] + H2O [cytosol] + Phosphatidylglycerol (dihexadec-9-enoyl, n-C16:1) [cytosol] -> ADP [cytosol] + H+ [cytosol] + Phosphate [cytosol] + Phosphatidylglycerol (dihexadec-9-enoyl, n-C16:1) [periplasm]
   Genes: WP_012149265.1 or WP_012149506.1 or WP_041816789.1

68. Phosphatidylglycerol transport via ABC system (n-C18:0, periplasm)
   ATP [cytosol] + H2O [cytosol] + Phosphatidylglycerol (dioctadecanoyl, n-C18:0) [cytosol] -> ADP [cytosol] + H+ [cytosol] + Phosphate [cytosol] + Phosphatidylglycerol (dioctadecanoyl, n-C18:0) [periplasm]
   Genes: WP_012149265.1 or WP_012149506.1 or WP_041816789.1

69. Phosphatidylglycerol transport via ABC system (n-C18:1, periplasm)
   ATP [cytosol] + H2O [cytosol] + Phosphatidylglycerol (dioctadec-11-enoyl, n-C18:1) [cytosol] -> ADP [cytosol] + H+ [cytosol] + Phosphate [cytosol] + Phosphatidylglycerol (dioctadec-11-enoyl, n-C18:1) [periplasm]
   Genes: WP_012149265.1 or WP_012149506.1 or WP_041816789.1

70. Phosphatidylglycerophosphate transport via ABC system (n-C14:1, periplasm)
   ATP [cytosol] + H2O [cytosol] + Phosphatidylglycerophosphate (ditetradec-7-enoyl, n-C14:1) [cytosol] -> ADP [cytosol] + H+ [cytosol] + Phosphate [cytosol] + Phosphatidylglycerophosphate (ditetradec-7-enoyl, n-C14:1) [periplasm]
   Genes: WP_012149265.1 or WP_012149506.1 or WP_041816789.1

71. Phosphatidylglycerophosphate transport via ABC system (n-C16:0, periplasm)
   ATP [cytosol] + H2O [cytosol] + Phosphatidylglycerophosphate (dihexadecanoyl, n-C16:0) [cytosol] -> ADP [cytosol] + H+ [cytosol] + Phosphate [cytosol] + Phosphatidylglycerophosphate (dihexadecanoyl, n-C16:0) [periplasm]
   Genes: WP_012149265.1 or WP_012149506.1 or WP_041816789.1 or WP_041816824.1

72. Phosphatidylglycerophosphate transport via ABC system (n-C16:1, periplasm)
   ATP [cytosol] + H2O [cytosol] + Phosphatidylglycerophosphate (dihexadec-9-enoyl, n-C16:1) [cytosol] -> ADP [cytosol] + H+ [cytosol] + Phosphate [cytosol] + Phosphatidylglycerophosphate (dihexadec-9-enoyl, n-C16:1) [periplasm]
   Genes: WP_012149265.1 or WP_012149506.1 or WP_041816789.1 or WP_041816824.1

73. Phosphatidylglycerophosphate transport via ABC system (n-C18:0, periplasm)
   ATP [cytosol] + H2O [cytosol] + Phosphatidylglycerophosphate (dioctadecanoyl, n-C18:0) [cytosol] -> ADP [cytosol] + H+ [cytosol] + Phosphate [cytosol] + Phosphatidylglycerophosphate (dioctadecanoyl, n-C18:0) [periplasm]
   Genes: WP_012149265.1 or WP_012149506.1 or WP_041816789.1 or WP_041816824.1

74. Phosphatidylglycerophosphate transport via ABC system (n-C18:1, periplasm)
   ATP [cytosol] + H2O [cytosol] + Phosphatidylglycerophosphate (dioctadec-11-enoyl, n-C18:1) [cytosol] -> ADP [cytosol] + H+ [cytosol] + Phosphate [cytosol] + Phosphatidylglycerophosphate (dioctadec-11-enoyl, n-C18:1) [periplasm]
   Genes: WP_012149265.1 or WP_012149506.1 or WP_041816789.1 or WP_041816824.1

75. L-proline reversible transport via proton symport (periplasm)
   H+ [periplasm] + L-Proline [periplasm] <-> H+ [cytosol] + L-Proline [cytosol]
   Genes: WP_012013319.1 or WP_012150219.1

76. Salmochelin S4 transport via ABC system periplasm
   ATP [cytosol] + H2O [cytosol] + Salmochelin-S4 [cytosol] -> ADP [cytosol] + H+ [cytosol] + Phosphate [cytosol] + Salmochelin-S4 [periplasm]
   Genes: WP_041816824.1

77. Succinate transport via proton symport (2 H) (periplasm)
   2 H+ [periplasm] + Succinate [periplasm] -> 2 H+ [cytosol] + Succinate [cytosol]
   Genes: WP_012013444.1

78. Toluene transport via diffusion
   Toluene [periplasm] <-> Toluene [cytosol]

79. UHBZ1t LPAREN pp RPAREN
   H+ [periplasm] + 4-Hydroxybenzoate [periplasm] <-> 4-Hydroxybenzoate [cytosol] + H+ [cytosol]

80. L-valine reversible transport via proton symport (periplasm)
   H+ [periplasm] + L-Valine [periplasm] <-> H+ [cytosol] + L-Valine [cytosol]

81. D-carnitine outward transport (H+ antiport)
   D-Carnitine [periplasm] + H+ [periplasm] <-> D-Carnitine [cytosol] + H+ [cytosol]
   Genes: WP_012013319.1 or WP_012150219.1

82. L-carnitine/D-carnitine antiporter (periplasm)
   D-Carnitine [cytosol] + L-Carnitine [periplasm] -> L-Carnitine [cytosol] + D-Carnitine [periplasm]